# Nucleocytoplasmic transport - Akanthomyces muscarius
KEGG pathway amus03013
Organism: Akanthomyces muscarius (Eukaryotes > Fungi > Ascomycetes > Sordariomycetes)
Genes are placed on KEGG's reference pathway by orthology. The organism may not use every step.
Class: Genetic Information Processing > Translation

Genes:
  LMH87_002430: hypothetical protein [K18723]
  LMH87_007800: uncharacterized protein [K18655; EC 5.6.2.7]
  LMH87_007901: uncharacterized protein [K14298]
  LMH87_011392: hypothetical protein [K14297]
  LMH87_007245: hypothetical protein [K14319]
  LMH87_000874: hypothetical protein [K10577]
  LMH87_000558: hypothetical protein [K14004]
  LMH87_011611: hypothetical protein [K14301]
  LMH87_004707: hypothetical protein [K14300]
  LMH87_008709: uncharacterized protein [K14299]
  LMH87_000756: hypothetical protein [K25129]
  LMH87_004961: hypothetical protein [K14306]
  LMH87_008047: uncharacterized protein [K14307]
  LMH87_010384: hypothetical protein [K14308]
  LMH87_009882: hypothetical protein [K14310]
  LMH87_011677: hypothetical protein [K14311]
  LMH87_010008: hypothetical protein [K14312]
  LMH87_010200: hypothetical protein [K14309]
  LMH87_008603: uncharacterized protein [K14315]
  LMH87_005843: hypothetical protein [K18725]
  LMH87_002712: hypothetical protein [K18724]
  LMH87_009973: hypothetical protein [K20724]
  LMH87_003344: hypothetical protein [K09291]
  LMH87_004404: hypothetical protein [K15042]
  LMH87_004312: hypothetical protein [K14293]
  LMH87_004459: hypothetical protein [K18752]
  LMH87_011870: hypothetical protein [K15436]
  LMH87_007055: hypothetical protein [K20221]
  LMH87_005756: hypothetical protein [K20222]
  LMH87_001878: hypothetical protein [K20223]
  LMH87_012305: hypothetical protein [K20224]
  LMH87_006500: hypothetical protein [K25201]
  LMH87_000424: hypothetical protein [K14290]
  LMH87_004346: hypothetical protein [K18423]
  LMH87_007162: hypothetical protein [K14288]
  LMH87_005823: hypothetical protein [K14289]
  LMH87_005066: hypothetical protein [K07936]
  LMH87_007177: hypothetical protein [K07936]
  LMH87_002091: hypothetical protein [K03231]
  LMH87_004296: hypothetical protein [K12882]
  LMH87_009851: hypothetical protein [K12883]
  LMH87_006160: hypothetical protein [K07562]
  LMH87_006858: hypothetical protein [K12876]
  LMH87_001003: hypothetical protein [K12877]
  LMH87_002963: hypothetical protein [K13025; EC 5.6.2.7]
  LMH87_003489: hypothetical protein [K14324]
  LMH87_010435: hypothetical protein [K14325]
  LMH87_000281: hypothetical protein [K12881]
  LMH87_004973: hypothetical protein [K12881]
  LMH87_000867: hypothetical protein [K14326; EC 5.6.2.5, 5.6.2.3]
  LMH87_006986: hypothetical protein [K14327]
  LMH87_011056: hypothetical protein [K14328]
  LMH87_005138: hypothetical protein [K14284]
  LMH87_003022: hypothetical protein [K14285]
  LMH87_002508: hypothetical protein [K12812; EC 5.6.2.7]
  LMH87_005069: hypothetical protein [K13171]
  LMH87_011509: hypothetical protein [K14294]
  LMH87_009742: hypothetical protein [K12878]
  LMH87_010031: hypothetical protein [K12879]
  LMH87_005036: hypothetical protein [K13174]
  LMH87_012105: hypothetical protein [K12880]
